O-Antigen nucleotide sugar biosynthesis - Acidithiobacillus thiooxidans
KEGG pathway atx00541
Organism: Acidithiobacillus thiooxidans (Prokaryotes > Bacteria > other Pseudomonadota > Acidithiobacillus)
Derived from the reference map by orthology, which does not show that the pathway is active here.
Class: Metabolism > Glycan biosynthesis and metabolism

## dTDP-L-Rha biosynthesis, Glc-1P => dTDP-L-Rha (module M00793, complete in this genome)
1. D-Glucose 1-phosphate => dTDP-glucose. dTTP + D-Glucose 1-phosphate <=> Diphosphate + dTDP-glucose (R02328, EC 2.7.7.24). Catalysed by glucose-1-phosphate thymidylyltransferase: rmlA (GCD22_00537).
2. dTDP-glucose => dTDP-4-oxo-6-deoxy-D-glucose. dTDP-glucose <=> dTDP-4-oxo-6-deoxy-D-glucose + H2O (R06513, EC 4.2.1.46). Catalysed by dTDP-glucose 4,6-dehydratase: rmlB (GCD22_00532), GCD22_02995.
3. dTDP-4-oxo-6-deoxy-D-glucose <=> dTDP-4-dehydro-beta-L-rhamnose (R06514, EC 5.1.3.13). Catalysed by dTDP-4-dehydrorhamnose 3,5-epimerase: rmlC (GCD22_00536).
4. dTDP-4-dehydro-beta-L-rhamnose => dTDP-L-rhamnose. dTDP-L-rhamnose + NADP+ <=> dTDP-4-dehydro-beta-L-rhamnose + NADPH + H+ (R02777, EC 1.1.1.133). Catalysed by dTDP-4-dehydrorhamnose reductase: rmlD (GCD22_00533).

## GDP-6-deoxy-Tal biosynthesis, GDP-Man => GDP-6-deoxy-Tal (module M01019, complete in this genome)
1. GDP-mannose => GDP-4-dehydro-6-deoxy-D-mannose. GDP-mannose <=> GDP-4-dehydro-6-deoxy-D-mannose + H2O (R00888, EC 4.2.1.47). Catalysed by GDPmannose 4,6-dehydratase: gmd (GCD22_00852), gmd (GCD22_02378).
2. GDP-4-dehydro-6-deoxy-D-mannose => GDP-6-deoxy-D-talose. GDP-6-deoxy-D-talose + NAD+ <=> GDP-4-dehydro-6-deoxy-D-mannose + NADH + H+ (R03396, EC 1.1.1.135). Catalysed by GDP-6-deoxy-D-talose 4-dehydrogenase: tld (GCD22_00851), tld (GCD22_02377). Alternatively: GDP-6-deoxy-D-talose + NADP+ <=> GDP-4-dehydro-6-deoxy-D-mannose + NADPH + H+ (R03398, EC 1.1.1.135). Catalysed by GDP-6-deoxy-D-talose 4-dehydrogenase: tld.

## Further reactions
UDP-glucose => UDP-glucuronate. UDP-glucose + H2O + 2 NAD+ <=> UDP-glucuronate + 2 NADH + 2 H+ (R00286, EC 1.1.1.22). Catalysed by UDPglucose 6-dehydrogenase: udg (GCD22_01048).
CDP-4-dehydro-6-deoxy-D-glucose => CDP-4-dehydro-3,6-dideoxy-D-glucose. CDP-4-dehydro-3,6-dideoxy-D-glucose + NAD+ + H2O <=> CDP-4-dehydro-6-deoxy-D-glucose + NADH + H+ (R03391, EC 1.17.1.1). Catalysed by CDP-4-dehydro-6-deoxyglucose reductase, E3: ascD (GCD22_00340), mimB (GCD22_02682), mimB (GCD22_02895), xylA (GCD22_01562).
CDP-4-dehydro-6-deoxy-D-glucose => CDP-4-dehydro-3,6-dideoxy-D-glucose. CDP-4-dehydro-3,6-dideoxy-D-glucose + NADP+ + H2O <=> CDP-4-dehydro-6-deoxy-D-glucose + NADPH + H+ (R03392, EC 1.17.1.1). Catalysed by CDP-4-dehydro-6-deoxyglucose reductase, E3: ascD, mimB, xylA.
D-Mannose 1-phosphate <=> GDP-mannose. GTP + D-Mannose 1-phosphate <=> Diphosphate + GDP-mannose (R00885, EC 2.7.7.13). Catalysed by mannose-1-phosphate guanylyltransferase / mannose-6-phosphate isomerase: xanB (GCD22_02396).
D-Glucose 1-phosphate <=> UDP-glucose. UTP + D-Glucose 1-phosphate <=> Diphosphate + UDP-glucose (R00289, EC 2.7.7.9). Catalysed by UTP--glucose-1-phosphate uridylyltransferase: gtaB (GCD22_00538), yngB (GCD22_02113), yngB (GCD22_02112).
N-Acetyl-alpha-D-glucosamine 1-phosphate => UDP-N-acetyl-alpha-D-glucosamine. UTP + N-Acetyl-alpha-D-glucosamine 1-phosphate <=> Diphosphate + UDP-N-acetyl-alpha-D-glucosamine (R00416, EC 2.7.7.23). Catalysed by bifunctional UDP-N-acetylglucosamine pyrophosphorylase / glucosamine-1-phosphate N-acetyltransferase: glmU (GCD22_00054).

## Other genes on the map
galE (GCD22_03560): UDP-glucose 4-epimerase [K01784; EC 5.1.3.2]
GCD22_02996: hypothetical protein [K01784; EC 5.1.3.2]
unknown (GCD22_01403): NAD-dependent epimerase [K08679; EC 5.1.3.6]
rfbK (GCD22_01288): phosphomannomutase [K01840; EC 5.4.2.8]

## Modules complete in this genome
CMP-KDO biosynthesis, ribulose-5P => CMP-KDO (M00063)
dTDP-L-Rha biosynthesis, Glc-1P => dTDP-L-Rha (M00793)
GDP-6-deoxy-Tal biosynthesis, GDP-Man => GDP-6-deoxy-Tal (M01019)
